LOC104242685 targets (part 7 of 7)
Nicotiana sylvestris, PlantRegMap

Genes with the motif in their promoter, continued:
LOC104244827, LOC104244828, LOC104244830, LOC104244832, LOC104244835, LOC104244837, LOC104244838, LOC104244839, LOC104244840, LOC104244843, LOC104244844, LOC104244851, LOC104244853, LOC104244856, LOC104244865, LOC104244871, LOC104244878, LOC104244881, LOC104244885, LOC104244888, LOC104244889, LOC104244890, LOC104244894, LOC104244897, LOC104244898,
LOC104244904, LOC104244905, LOC104244907, LOC104244910, LOC104244922, LOC104244923, LOC104244925, LOC104244926, LOC104244928, LOC104244930, LOC104244931, LOC104244939, LOC104244942, LOC104244943, LOC104244958, LOC104244960, LOC104244962, LOC104244968, LOC104244972, LOC104244977, LOC104244986, LOC104244993, LOC104244994, LOC104244995, LOC104244997,
LOC104244999, LOC104245002, LOC104245008, LOC104245010, LOC104245013, LOC104245016, LOC104245017, LOC104245019, LOC104245020, LOC104245023, LOC104245025, LOC104245026, LOC104245038, LOC104245041, LOC104245055, LOC104245058, LOC104245060, LOC104245061, LOC104245068, LOC104245072, LOC104245073, LOC104245075, LOC104245078, LOC104245081, LOC104245083,
LOC104245094, LOC104245095, LOC104245106, LOC104245107, LOC104245113, LOC104245121, LOC104245122, LOC104245130, LOC104245134, LOC104245139, LOC104245140, LOC104245143, LOC104245150, LOC104245151, LOC104245153, LOC104245163, LOC104245167, LOC104245168, LOC104245170, LOC104245171, LOC104245182, LOC104245183, LOC104245192, LOC104245196, LOC104245198,
LOC104245201, LOC104245208, LOC104245209, LOC104245210, LOC104245215, LOC104245217, LOC104245223, LOC104245227, LOC104245228, LOC104245234, LOC104245235, LOC104245241, LOC104245242, LOC104245243, LOC104245246, LOC104245249, LOC104245252, LOC104245253, LOC104245258, LOC104245259, LOC104245263, LOC104245265, LOC104245271, LOC104245275, LOC104245277,
LOC104245278, LOC104245279, LOC104245283, LOC104245285, LOC104245288, LOC104245291, LOC104245295, LOC104245298, LOC104245301, LOC104245304, LOC104245308, LOC104245309, LOC104245313, LOC104245314, LOC104245315, LOC104245318, LOC104245319, LOC104245324, LOC104245330, LOC104245339, LOC104245342, LOC104245344, LOC104245347, LOC104245351, LOC104245352,
LOC104245355, LOC104245357, LOC104245361, LOC104245373, LOC104245377, LOC104245382, LOC104245383, LOC104245386, LOC104245392, LOC104245400, LOC104245404, LOC104245405, LOC104245406, LOC104245411, LOC104245413, LOC104245415, LOC104245417, LOC104245420, LOC104245423, LOC104245424, LOC104245426, LOC104245428, LOC104245429, LOC104245430, LOC104245435,
LOC104245436, LOC104245451, LOC104245458, LOC104245459, LOC104245460, LOC104245462, LOC104245466, LOC104245467, LOC104245470, LOC104245471, LOC104245478, LOC104245480, LOC104245484, LOC104245486, LOC104245487, LOC104245493, LOC104245497, LOC104245501, LOC104245506, LOC104245508, LOC104245510, LOC104245511, LOC104245520, LOC104245523, LOC104245524,
LOC104245528, LOC104245530, LOC104245534, LOC104245535, LOC104245540, LOC104245543, LOC104245548, LOC104245553, LOC104245555, LOC104245558, LOC104245559, LOC104245560, LOC104245564, LOC104245569, LOC104245570, LOC104245573, LOC104245576, LOC104245579, LOC104245580, LOC104245581, LOC104245582, LOC104245589, LOC104245591, LOC104245598, LOC104245605,
LOC104245610, LOC104245611, LOC104245612, LOC104245615, LOC104245622, LOC104245623, LOC104245632, LOC104245633, LOC104245639, LOC104245640, LOC104245641, LOC104245644, LOC104245648, LOC104245654, LOC104245657, LOC104245662, LOC104245663, LOC104245664, LOC104245673, LOC104245682, LOC104245688, LOC104245692, LOC104245698, LOC104245701, LOC104245706,
LOC104245707, LOC104245709, LOC104245716, LOC104245720, LOC104245724, LOC104245730, LOC104245738, LOC104245744, LOC104245746, LOC104245748, LOC104245749, LOC104245751, LOC104245752, LOC104245756, LOC104245758, LOC104245759, LOC104245760, LOC104245763, LOC104245767, LOC104245769, LOC104245770, LOC104245772, LOC104245778, LOC104245782, LOC104245783,
LOC104245790, LOC104245793, LOC104245794, LOC104245795, LOC104245797, LOC104245798, LOC104245800, LOC104245801, LOC104245807, LOC104245814, LOC104245816, LOC104245817, LOC104245818, LOC104245827, LOC104245828, LOC104245839, LOC104245840, LOC104245842, LOC104245848, LOC104245852, LOC104245854, LOC104245855, LOC104245861, LOC104245862, LOC104245868,
LOC104245870, LOC104245871, LOC104245872, LOC104245873, LOC104245876, LOC104245877, LOC104245884, LOC104245886, LOC104245887, LOC104245888, LOC104245890, LOC104245891, LOC104245894, LOC104245903, LOC104245908, LOC104245924, LOC104245927, LOC104245928, LOC104245929, LOC104245931, LOC104245933, LOC104245935, LOC104245936, LOC104245939, LOC104245947,
LOC104245955, LOC104245956, LOC104245968, LOC104245971, LOC104245977, LOC104245978, LOC104245987, LOC104245990, LOC104245991, LOC104245993, LOC104245997, LOC104245998, LOC104245999, LOC104246000, LOC104246002, LOC104246012, LOC104246019, LOC104246022, LOC104246035, LOC104246036, LOC104246040, LOC104246047, LOC104246049, LOC104246053, LOC104246054,
LOC104246066, LOC104246067, LOC104246069, LOC104246070, LOC104246074, LOC104246075, LOC104246078, LOC104246079, LOC104246080, LOC104246083, LOC104246084, LOC104246087, LOC104246088, LOC104246090, LOC104246091, LOC104246092, LOC104246093, LOC104246106, LOC104246108, LOC104246110, LOC104246114, LOC104246122, LOC104246125, LOC104246129, LOC104246134,
LOC104246143, LOC104246147, LOC104246149, LOC104246151, LOC104246152, LOC104246158, LOC104246159, LOC104246166, LOC104246169, LOC104246170, LOC104246172, LOC104246180, LOC104246188, LOC104246191, LOC104246195, LOC104246211, LOC104246213, LOC104246215, LOC104246220, LOC104246228, LOC104246230, LOC104246234, LOC104246235, LOC104246240, LOC104246242,
LOC104246244, LOC104246250, LOC104246254, LOC104246259, LOC104246263, LOC104246274, LOC104246275, LOC104246277, LOC104246279, LOC104246282, LOC104246286, LOC104246288, LOC104246289, LOC104246291, LOC104246292, LOC104246294, LOC104246298, LOC104246300, LOC104246303, LOC104246318, LOC104246319, LOC104246320, LOC104246324, LOC104246325, LOC104246333,
LOC104246335, LOC104246337, LOC104246339, LOC104246345, LOC104246348, LOC104246350, LOC104246352, LOC104246358, LOC104246359, LOC104246371, LOC104246372, LOC104246373, LOC104246374, LOC104246375, LOC104246378, LOC104246380, LOC104246382, LOC104246383, LOC104246385, LOC104246387, LOC104246391, LOC104246396, LOC104246398, LOC104246400, LOC104246406,
LOC104246410, LOC104246411, LOC104246412, LOC104246414, LOC104246418, LOC104246421, LOC104246432, LOC104246440, LOC104246442, LOC104246444, LOC104246445, LOC104246447, LOC104246449, LOC104246451, LOC104246454, LOC104246459, LOC104246462, LOC104246465, LOC104246467, LOC104246469, LOC104246470, LOC104246474, LOC104246477, LOC104246479, LOC104246482,
LOC104246487, LOC104246493, LOC104246496, LOC104246498, LOC104246503, LOC104246504, LOC104246505, LOC104246508, LOC104246511, LOC104246517, LOC104246518, LOC104246526, LOC104246528, LOC104246535, LOC104246537, LOC104246544, LOC104246545, LOC104246546, LOC104246549, LOC104246551, LOC104246555, LOC104246556, LOC104246557, LOC104246558, LOC104246559,
LOC104246561, LOC104246562, LOC104246564, LOC104246566, LOC104246568, LOC104246573, LOC104246582, LOC104246584, LOC104246586, LOC104246588, LOC104246592, LOC104246594, LOC104246596, LOC104246599, LOC104246606, LOC104246607, LOC104246609, LOC104246610, LOC104246613, LOC104246614, LOC104246616, LOC104246618, LOC104246622, LOC104246625, LOC104246626,
LOC104246628, LOC104246629, LOC104246630, LOC104246638, LOC104246639, LOC104246650, LOC104246660, LOC104246663, LOC104246666, LOC104246668, LOC104246669, LOC104246671, LOC104246673, LOC104246677, LOC104246681, LOC104246685, LOC104246687, LOC104246689, LOC104246695, LOC104246705, LOC104246706, LOC104246711, LOC104246712, LOC104246713, LOC104246715,
LOC104246717, LOC104246719, LOC104246720, LOC104246723, LOC104246724, LOC104246732, LOC104246733, LOC104246735, LOC104246736, LOC104246742, LOC104246743, LOC104246748, LOC104246755, LOC104246766, LOC104246768, LOC104246771, LOC104246775, LOC104246776, LOC104246778, LOC104246781, LOC104246786, LOC104246789, LOC104246790, LOC104246791, LOC104246792,
LOC104246796, LOC104246803, LOC104246804, LOC104246814, LOC104246815, LOC104246816, LOC104246821, LOC104246833, LOC104246834, LOC104246836, LOC104246840, LOC104246841, LOC104246852, LOC104246856, LOC104246859, LOC104246860, LOC104246861, LOC104246867, LOC104246868, LOC104246869, LOC104246871, LOC104246873, LOC104246876, LOC104246879, LOC104246880,
LOC104246882, LOC104246883, LOC104246886, LOC104246888, LOC104246890, LOC104246892, LOC104246895, LOC104246897, LOC104246898, LOC104246900, LOC104246901, LOC104246905, LOC104246908, LOC104246913, LOC104246915, LOC104246916, LOC104246917, LOC104246922, LOC104246928, LOC104246930, LOC104246931, LOC104246932, LOC104246937, LOC104246938, LOC104246939,
LOC104246942, LOC104246943, LOC104246944, LOC104246945, LOC104246949, LOC104246955, LOC104246961, LOC104246965, LOC104246966, LOC104246976, LOC104246978, LOC104246979, LOC104246980, LOC104246982, LOC104246984, LOC104246985, LOC104246990, LOC104246994, LOC104247001, LOC104247004, LOC104247007, LOC104247008, LOC104247010, LOC104247013, LOC104247015,
LOC104247016, LOC104247017, LOC104247020, LOC104247026, LOC104247027, LOC104247028, LOC104247029, LOC104247032, LOC104247038, LOC104247039, LOC104247040, LOC104247044, LOC104247046, LOC104247047, LOC104247051, LOC104247053, LOC104247054, LOC104247057, LOC104247059, LOC104247066, LOC104247072, LOC104247073, LOC104247081, LOC104247086, LOC104247088,
LOC104247093, LOC104247099, LOC104247101, LOC104247107, LOC104247108, LOC104247109, LOC104247116, LOC104247118, LOC104247119, LOC104247122, LOC104247124, LOC104247137, LOC104247140, LOC104247141, LOC104247142, LOC104247150, LOC104247151, LOC104247152, LOC104247156, LOC104247161, LOC104247162, LOC104247168, LOC104247170, LOC104247171, LOC104247173,
LOC104247174, LOC104247180, LOC104247194, LOC104247195, LOC104247201, LOC104247204, LOC104247205, LOC104247206, LOC104247207, LOC104247210, LOC104247211, LOC104247213, LOC104247217, LOC104247220, LOC104247221, LOC104247222, LOC104247224, LOC104247225, LOC104247228, LOC104247231, LOC104247234, LOC104247236, LOC104247238, LOC104247245, LOC104247247,
LOC104247253, LOC104247256, LOC104247257, LOC104247265, LOC104247275, LOC104247283, LOC104247285, LOC104247286, LOC104247292, LOC104247297, LOC104247298, LOC104247299, LOC104247309, LOC104247311, LOC104247314, LOC104247315, LOC104247317, LOC104247319, LOC104247326, LOC104247330, LOC104247333, LOC104247335, LOC104247339, LOC104247342, LOC104247343,
LOC104247346, LOC104247350, LOC104247353, LOC104247354, LOC104247357, LOC104247361, LOC104247367, LOC104247371, LOC104247372, LOC104247374, LOC104247376, LOC104247378, LOC104247381, LOC104247390, LOC104247391, LOC104247394, LOC104247395, LOC104247396, LOC104247397, LOC104247398, LOC104247399, LOC104247402, LOC104247403, LOC104247404, LOC104247407,
LOC104247413, LOC104247415, LOC104247418, LOC104247419, LOC104247420, LOC104247430, LOC104247431, LOC104247432, LOC104247435, LOC104247438, LOC104247439, LOC104247442, LOC104247443, LOC104247444, LOC104247450, LOC104247451, LOC104247457, LOC104247461, LOC104247462, LOC104247463, LOC104247468, LOC104247470, LOC104247472, LOC104247475, LOC104247479,
LOC104247480, LOC104247488, LOC104247492, LOC104247500, LOC104247503, LOC104247504, LOC104247505, LOC104247514, LOC104247515, LOC104247518, LOC104247525, LOC104247527, LOC104247529, LOC104247544, LOC104247548, LOC104247552, LOC104247556, LOC104247560, LOC104247571, LOC104247574, LOC104247581, LOC104247585, LOC104247587, LOC104247590, LOC104247592,
LOC104247593, LOC104247601, LOC104247607, LOC104247608, LOC104247609, LOC104247610, LOC104247612, LOC104247615, LOC104247619, LOC104247620, LOC104247621, LOC104247622, LOC104247623, LOC104247625, LOC104247626, LOC104247627, LOC104247632, LOC104247633, LOC104247635, LOC104247639, LOC104247647, LOC104247651, LOC104247654, LOC104247658, LOC104247664,
LOC104247669, LOC104247670, LOC104247671, LOC104247675, LOC104247676, LOC104247678, LOC104247680, LOC104247689, LOC104247691, LOC104247693, LOC104247694, LOC104247699, LOC104247703, LOC104247709, LOC104247710, LOC104247713, LOC104247717, LOC104247719, LOC104247723, LOC104247728, LOC104247729, LOC104247733, LOC104247734, LOC104247735, LOC104247736,
LOC104247737, LOC104247739, LOC104247743, LOC104247747, LOC104247752, LOC104247755, LOC104247756, LOC104247758, LOC104247761, LOC104247765, LOC104247780, LOC104247784, LOC104247787, LOC104247790, LOC104247795, LOC104247796, LOC104247797, LOC104247802, LOC104247803, LOC104247806, LOC104247809, LOC104247817, LOC104247818, LOC104247820, LOC104247823,
LOC104247830, LOC104247833, LOC104247834, LOC104247839, LOC104247844, LOC104247854, LOC104247857, LOC104247858, LOC104247859, LOC104247862, LOC104247863, LOC104247864, LOC104247865, LOC104247868, LOC104247875, LOC104247878, LOC104247887, LOC104247888, LOC104247889, LOC104247890, LOC104247895, LOC104247896, LOC104247897, LOC104247898, LOC104247900,
LOC104247902, LOC104247904, LOC104247905, LOC104247908, LOC104247913, LOC104247919, LOC104247921, LOC104247923, LOC104247924, LOC104247925, LOC104247930, LOC104247932, LOC104247933, LOC104247939, LOC104247942, LOC104247950, LOC104247954, LOC104247972, LOC104247974, LOC104247977, LOC104247981, LOC104247984, LOC104247989, LOC104247992, LOC104247993,
LOC104247996, LOC104248001, LOC104248003, LOC104248005, LOC104248007, LOC104248014, LOC104248015, LOC104248016, LOC104248017, LOC104248018, LOC104248019, LOC104248024, LOC104248031, LOC104248032, LOC104248039, LOC104248042, LOC104248043, LOC104248050, LOC104248051, LOC104248052, LOC104248054, LOC104248059, LOC104248061, LOC104248065, LOC104248068,
LOC104248075, LOC104248078, LOC104248082, LOC104248083, LOC104248084, LOC104248094, LOC104248097, LOC104248098, LOC104248099, LOC104248100, LOC104248104, LOC104248107, LOC104248110, LOC104248113, LOC104248115, LOC104248117, LOC104248118, LOC104248119, LOC104248122, LOC104248126, LOC104248129, LOC104248130, LOC104248131, LOC104248132, LOC104248134,
LOC104248136, LOC104248138, LOC104248139, LOC104248140, LOC104248142, LOC104248143, LOC104248149, LOC104248152, LOC104248154, LOC104248155, LOC104248157, LOC104248160, LOC104248172, LOC104248173, LOC104248176, LOC104248181, LOC104248183, LOC104248187, LOC104248188, LOC104248192, LOC104248203, LOC104248204, LOC104248205, LOC104248218, LOC104248227,
LOC104248232, LOC104248242, LOC104248245, LOC104248248, LOC104248251, LOC104248253, LOC104248254, LOC104248256, LOC104248257, LOC104248259, LOC104248261, LOC104248263, LOC104248266, LOC104248269, LOC104248270, LOC104248272, LOC104248274, LOC104248276, LOC104248279, LOC104248281, LOC104248286, LOC104248289, LOC104248293, LOC104248297, LOC104248301,
LOC104248303, LOC104248304, LOC104248308, LOC104248311, LOC104248319, LOC104248320, LOC104248324, LOC104248329, LOC104248331, LOC104248333, LOC104248335, LOC104248336, LOC104248337, LOC104248340, LOC104248341, LOC104248343, LOC104248349, LOC104248350, LOC104248358, LOC104248361, LOC104248363, LOC104248368, LOC104248371, LOC104248373, LOC104248376,
LOC104248377, LOC104248378, LOC104248381, LOC104248382, LOC104248383, LOC104248385, LOC104248387, LOC104248391, LOC104248392, LOC104248393, LOC104248394, LOC104248401, LOC104248402, LOC104248404, LOC104248406, LOC104248408, LOC104248409, LOC104248411, LOC104248412, LOC104248420, LOC104248426, LOC104248429, LOC104248432, LOC104248434, LOC104248439,
LOC104248440, LOC104248442, LOC104248443, LOC104248444, LOC104248455, LOC104248456, LOC104248457, LOC104248460, LOC104248462, LOC104248468, LOC104248470, LOC104248473, LOC104248475, LOC104248477, LOC104248483, LOC104248484, LOC104248489, LOC104248495, LOC104248501, LOC104248503, LOC104248509, LOC104248510, LOC104248514, LOC104248519, LOC104248520,
LOC104248526, LOC104248527, LOC104248530, LOC104248539, LOC104248544, LOC104248547, LOC104248549, LOC104248555, LOC104248556, LOC104248561, LOC104248564, LOC104248565, LOC104248567, LOC104248568, LOC104248571, LOC104248572, LOC104248573, LOC104248574, LOC104248577, LOC104248578, LOC104248584, LOC104248585, LOC104248588, LOC104248590, LOC104248595,
LOC104248597, LOC104248599, LOC104248601, LOC104248604, LOC104248606, LOC104248609, LOC104248615, LOC104248624, LOC104248629, LOC104248635, LOC104248637, LOC104248642, LOC104248646, LOC104248650, LOC104248652, LOC104248654, LOC104248656, LOC104248657, LOC104248661, LOC104248663, LOC104248665, LOC104248671, LOC104248672, LOC104248680, LOC104248684,
LOC104248685, LOC104248687, LOC104248697, LOC104248711, LOC104248716, LOC104248722, LOC104248727, LOC104248729, LOC104248741, LOC104248742, LOC104248745, LOC104248747, LOC104248752, LOC104248759, LOC104248763, LOC104248768, LOC104248770, LOC104248771, LOC104248776, LOC104248778, LOC104248786, LOC104248788, LOC104248792, LOC104248794, LOC104248797,
LOC104248799, LOC104248800, LOC104248801, LOC104248802, LOC104248812, LOC104248818, LOC104248819, LOC104248820, LOC104248824, LOC104248825, LOC104248828, LOC104248832, LOC104248836, LOC104248838, LOC104248843, LOC104248848, LOC104248849, LOC104248852, LOC104248856, LOC104248859, LOC104248862, LOC104248864, LOC104248865, LOC104248868, LOC104248871,
LOC104248873, LOC104248874, LOC104248875, LOC104248879, LOC104248881, LOC104248882, LOC104248886, LOC104248893, LOC104248902, LOC104248904, LOC104248909, LOC104248910, LOC104248916, LOC104248918, LOC104248920, LOC104248924, LOC104248925, LOC104248926, LOC104248931, LOC104248937, LOC104248939, LOC104248943, LOC104248946, LOC104248948, LOC104248954,
LOC104248959, LOC104248960, LOC104248961, LOC104248963, LOC104248967, LOC104248973, LOC104248975, LOC104248976, LOC104248980, LOC104248982, LOC104248989, LOC104248998, LOC104249006, LOC104249011, LOC104249012, LOC104249019, LOC104249021, LOC104249022, LOC104249024, LOC104249026, LOC104249027, LOC104249030, LOC104249033, LOC104249038, LOC104249040,
LOC104249043, LOC104249046, LOC104249048, LOC104249049, LOC104249053, LOC104249054, LOC104249056, LOC104249061, LOC104249070, LOC104249074, LOC104249076, LOC104249077, LOC104249080, LOC104249083, LOC104249086, LOC104249090, LOC104249091, LOC104249092, LOC104249096, LOC104249106, LOC104249107, LOC104249108, LOC104249111, LOC104249112, LOC104249119,
LOC104249121, LOC104249123, LOC104249126, LOC104249127, LOC104249128, LOC104249132, LOC104249135, LOC104249136, LOC104249140, LOC104249142, LOC104249148, LOC104249150, LOC104249151, LOC104249153, LOC104249155, LOC104249161, LOC104249164, LOC104249165, LOC104249166, LOC104249172, LOC104249174, LOC104249180, LOC104249181, LOC104249183, LOC104249188,
LOC104249198, LOC104249206, LOC104249210, LOC104249212, LOC104249214, LOC104249215, LOC104249216, LOC104249222, LOC104249224, LOC104249228, LOC104249230, LOC104249231, LOC104249237, LOC104249242, LOC104249244, LOC104249254, LOC104249257, LOC104249264, LOC104249268, LOC104249274, LOC104249280, LOC104249282, LOC104249283, LOC104249285, LOC104249291,
LOC104249296, LOC104249300, LOC104249309, LOC104249311, LOC104249316, LOC104249327, LOC104249328, LOC104249329, LOC104249332, LOC104249335, LOC104249340, LOC104249347, LOC104249348, LOC104249354, LOC104249356, LOC104249359, LOC104249363, LOC104249364, LOC104249371, LOC104249372, LOC104249375, LOC104249376, LOC104249377, LOC104249382, LOC104249383,
LOC104249384, LOC104249386, LOC104249387, LOC104249388, LOC104249396, LOC104249399, LOC104249400, LOC104249401, LOC104249402, LOC104249412, LOC104249413, LOC104249415, LOC104249419, LOC104249425, LOC104249428, LOC104249432, LOC104249436, LOC104249443, LOC104249444, LOC104249445, LOC104249450, LOC104249459, LOC104249460, LOC104249462, LOC104249464,
LOC104249468, LOC104249472, LOC104249478, LOC104249479, LOC104249481, LOC104249482, LOC104249485, LOC104249491, LOC104249493, LOC104249498, LOC104249499, LOC104249503, LOC104249511, LOC104249514, LOC104249518, LOC104249522, LOC104249523, LOC104249532, LOC104249538, LOC104249540, LOC104249544, LOC104249547, LOC104249548, LOC104249554, LOC104249556,
LOC104249560, LOC104249562, LOC104249563, LOC104249566, LOC104249572, LOC104249574, LOC104249575, LOC104249576, LOC104249577, LOC104249585, LOC104249587, LOC104249588, LOC104249589, LOC104249597, LOC104249603, LOC104249614, LOC104249619, LOC104249621, LOC104249625, LOC104249635, LOC104249636, LOC104249637, LOC104249641, LOC104249646, LOC104249651,
LOC104249652, LOC104249653, LOC104249656, LOC104249660, LOC104249664, LOC104249666, LOC104249671, LOC104249672, LOC104249675, LOC104249678, LOC104249679, LOC104249681, LOC104249686, LOC104249687, LOC104249688, LOC104249689, LOC104249694, LOC104249701, LOC104249702, LOC104249718, LOC104249719, LOC104249723, LOC104249724, LOC104249726, LOC104249727,
LOC104249729, LOC104249731, LOC104249733, LOC104249734, LOC104249736, LOC104249738, LOC104249739, LOC104249743, LOC104249744, LOC104249753, LOC104249754, LOC104249758, LOC104249763, LOC104249764, LOC104249765, LOC104249782, LOC104249785, LOC104249793, LOC104249794, LOC104249799, LOC104249802, LOC104249803, LOC104249811, LOC104249814, LOC104249822,
LOC104249825, LOC104249827, LOC104249831, LOC104249835, LOC104249840, LOC104249842, LOC104249847, LOC104249854, LOC104249855, LOC104249856, LOC104249857, LOC104249865, LOC104249869, LOC104249870, LOC104249871, LOC104249872, LOC104249881, LOC104249884, LOC104249886, LOC104249891, LOC104249901, LOC104249902, LOC104249903, LOC104249906, LOC104249909,
LOC104249910, LOC104249914, LOC104249916, LOC104249919, LOC104249926, LOC104249931, LOC104249937, LOC104249946, LOC104249947, LOC104249948, LOC104249949, LOC104249955, LOC104249956, LOC104249957, LOC104249958, LOC104249961, LOC104249962, LOC104249967, LOC104249968, LOC104249969, LOC104249979, LOC104249990, LOC104249993, LOC104249994, LOC104250003,
LOC104250006, LOC104250007, LOC104250010, LOC104250016, LOC104250020, LOC104250021, LOC104250026, LOC104250027, LOC104250032, LOC104250034, LOC104250035, LOC104250040, LOC104250041, LOC104250042, LOC104250044, LOC104250045, LOC104250050, LOC104250057, LOC104250058, LOC104250059, LOC104250071, LOC104250076, LOC104250078, LOC104250079, LOC104250083,
LOC104250092, LOC104250094, LOC104250095, LOC104250096, LOC104250097, LOC104250103, LOC104250104, LOC104250110, LOC104250116, LOC104250120, LOC104250121, LOC104250123, LOC104250128, LOC104250136, LOC104250142, LOC104250144, LOC104250159, LOC104250164, LOC104250165, LOC104250166, LOC104250169, LOC104250170, LOC104250174, LOC104250175, LOC104250176,
LOC104250179, LOC104250180, LOC104250189, LOC104250191, LOC104250192, LOC104250193, LOC104250199, LOC104250201, LOC104250203, matK, ndhB, ndhC, ndhK, NisyCp018, NisyCp029, NisyCp031, NisyCp041, NisyCp046, petB, psaI, psbH, psbI, psbN, psbT, psbZ,
rbcL, rpl14, rpl20, rpl22, rpl33, rps12, rps14, rps19, rps2, rps3, rps4, rps7, TRNAA-AGC, TRNAA-UGC, TRNAC-GCA, TRNAD-GUC, TRNAE-CUC, TRNAE-UUC, TRNAF-GAA, TRNAG-GCC, TRNAG-UCC, TRNAH-GUG, TRNAI-AAU, TRNAK-CUU, TRNAK-UUU,
TRNAL-AAG, TRNAL-CAG, TRNAL-UAA, TRNAL-UAG, TRNAM-CAU, TRNAN-GUU, TRNAP-AGG, TRNAP-CGG, TRNAP-UGG, TRNAQ-CUG, TRNAQ-UUG, TRNAR-ACG, TRNAR-CCG, TRNAR-CCU, TRNAR-UCG, TRNAR-UCU, TRNAS-AGA, TRNAS-CGA, TRNAS-GCU, TRNAS-UGA, TRNASTOP-CUA, TRNAT-AGU, TRNAT-CGU, TRNAT-UGU, TRNAV-AAC,
TRNAV-CAC, TRNAV-GAC, TRNAV-UAC, TRNAW-CCA, TRNAY-GUA, trnfM, trnG, trnH, trnI, trnL, trnQ, trnR, trnS, trnT
